A KEGG organism pathway
Organism: Malassezia vespertilionis (Eukaryotes > Fungi > Basidiomycetes > Malasseziomycetes)
Genes are placed on KEGG's reference pathway by orthology. The organism may not use every step.
Only part of this genome's gene assignments is listed here.

[Reaction sequence 1]
1. UMP <=> UDP. ATP + UMP <=> ADP + UDP (R00158, EC 2.7.4.14). Catalysed by UMP-CMP kinase: URA6 (80901066).
2. UDP <=> UTP. ATP + UDP <=> ADP + UTP (R00156, EC 2.7.4.6). Catalysed by nucleoside-diphosphate kinase: MVES1_001046 (80900553), ndk1 (80901555).
3. UTP => CTP. ATP + UTP + Ammonia <=> ADP + Orthophosphate + CTP (R00571, EC 6.3.4.2). Catalysed by CTP synthase: URA7 (80902213). Alternatively: ATP + UTP + L-Glutamine + H2O <=> ADP + Orthophosphate + CTP + L-Glutamate (R00573, EC 6.3.4.2). Catalysed by CTP synthase: URA7.
4. CTP <=> CDP. ATP + CDP <=> ADP + CTP (R00570, EC 2.7.4.6). Catalysed by nucleoside-diphosphate kinase: MVES1_001046, ndk1.

[Reaction sequence 2]
1. ADP => dADP. dADP + Thioredoxin disulfide + H2O <=> Thioredoxin + ADP (R02017, EC 1.17.4.1). Catalysed by ribonucleoside-diphosphate reductase subunit M1: RNR1 (80903304); ribonucleoside-diphosphate reductase subunit M2: RNR2 (80903296).
2. dADP => dATP. ATP + dADP <=> ADP + dATP (R01137, EC 2.7.4.6). Catalysed by nucleoside-diphosphate kinase: MVES1_001046, ndk1.
3. New starting compound: GDP => dGDP. dGDP + Thioredoxin disulfide + H2O <=> GDP + Thioredoxin (R02019, EC 1.17.4.1). Catalysed by ribonucleoside-diphosphate reductase subunit M1: RNR1; ribonucleoside-diphosphate reductase subunit M2: RNR2.
4. dGDP => dGTP. ATP + dGDP <=> ADP + dGTP (R01857, EC 2.7.4.6). Catalysed by nucleoside-diphosphate kinase: MVES1_001046, ndk1.
5. New starting compound: CDP => dCDP. dCDP + Thioredoxin disulfide + H2O <=> Thioredoxin + CDP (R02024, EC 1.17.4.1). Catalysed by ribonucleoside-diphosphate reductase subunit M1: RNR1; ribonucleoside-diphosphate reductase subunit M2: RNR2.
6. dCDP <=> dCTP. ATP + dCDP <=> ADP + dCTP (R02326, EC 2.7.4.6). Catalysed by nucleoside-diphosphate kinase: MVES1_001046, ndk1.
7. New starting compound: UDP => dUDP. dUDP + Thioredoxin disulfide + H2O <=> Thioredoxin + UDP (R02018, EC 1.17.4.1). Catalysed by ribonucleoside-diphosphate reductase subunit M1: RNR1; ribonucleoside-diphosphate reductase subunit M2: RNR2.
8. dUDP <=> dUTP. ATP + dUDP <=> ADP + dUTP (R02331, EC 2.7.4.6). Catalysed by nucleoside-diphosphate kinase: MVES1_001046, ndk1.

[Further reactions]
- L-Glutamine => Carbamoyl phosphate. 2 ATP + L-Glutamine + HCO3- + H2O <=> 2 ADP + Orthophosphate + L-Glutamate + Carbamoyl phosphate (R00575, EC 6.3.5.5). Catalysed by carbamoyl-phosphate synthase large subunit: CPA2 (80900141); carbamoyl-phosphate synthase small subunit: CPA1 (80902821); carbamoyl-phosphate synthase / aspartate carbamoyltransferase: URA2 (80902021).
- Carbamoyl phosphate => N-Carbamoyl-L-aspartate. Carbamoyl phosphate + L-Aspartate <=> Orthophosphate + N-Carbamoyl-L-aspartate (R01397, EC 2.1.3.2). Catalysed by carbamoyl-phosphate synthase / aspartate carbamoyltransferase: URA2.
- N-Carbamoyl-L-aspartate <=> (S)-Dihydroorotate. (S)-Dihydroorotate + H2O <=> N-Carbamoyl-L-aspartate (R01993, EC 3.5.2.3). Catalysed by dihydroorotase: URA4 (80900284).
- Orotate + 5-Phospho-alpha-D-ribose 1-diphosphate <=> Orotidine 5'-phosphate. Orotidine 5'-phosphate + Diphosphate <=> Orotate + 5-Phospho-alpha-D-ribose 1-diphosphate (R01870, EC 2.4.2.10). Catalysed by orotate phosphoribosyltransferase: MVES1_000025 (80899532); uridine monophosphate synthetase: URA3 (80903140).
- Orotidine 5'-phosphate => UMP. Orotidine 5'-phosphate <=> UMP + CO2 (R00965, EC 4.1.1.23). Catalysed by uridine monophosphate synthetase: URA3.
- dTDP <=> dTTP. ATP + dTDP <=> ADP + dTTP (R02093, EC 2.7.4.6). Catalysed by nucleoside-diphosphate kinase: MVES1_001046, ndk1.
- 3-Oxopropanoate => 3-Hydroxypropanoate. 3-Hydroxypropanoate + NADP+ <=> 3-Oxopropanoate + NADPH + H+ (R09289, EC 1.1.1.-). Catalysed by 3-hydroxy acid dehydrogenase / malonic semialdehyde reductase: MVES1_001144 (80900651).
- UMP => Uridine. UMP + H2O <=> Uridine + Orthophosphate (R00963, EC 3.1.3.5). Catalysed by 5'-nucleotidase: MVES1_003744 (80903255).
- Uridine => UMP. ATP + Uridine <=> ADP + UMP (R00964, EC 2.7.1.48). Catalysed by uridine kinase: URK1 (80900031).
- Uridine => UMP. UTP + Uridine <=> UDP + UMP (R00967). Catalysed by uridine kinase: URK1.
- Uridine => UMP. GTP + Uridine <=> GDP + UMP (R00968, EC 2.7.1.48). Catalysed by uridine kinase: URK1.
- Uridine => UMP. ITP + Uridine <=> IDP + UMP (R00970). Catalysed by uridine kinase: URK1.
- Uridine => UMP. dGTP + Uridine <=> dGDP + UMP (R01880). Catalysed by uridine kinase: URK1.
- Uridine => UMP. dTTP + Uridine <=> dTDP + UMP (R02097). Catalysed by uridine kinase: URK1.
- Uridine => UMP. dCTP + Uridine <=> dCDP + UMP (R02327). Catalysed by uridine kinase: URK1.
- Uridine => UMP. dUTP + Uridine <=> dUDP + UMP (R02332). Catalysed by uridine kinase: URK1.
- dUMP => Deoxyuridine. dUMP + H2O <=> Deoxyuridine + Orthophosphate (R02102, EC 3.1.3.5). Catalysed by 5'-nucleotidase: MVES1_003744.
- dTMP => Thymidine. dTMP + H2O <=> Thymidine + Orthophosphate (R01569, EC 3.1.3.5). Catalysed by 5'-nucleotidase: MVES1_003744.
- Cytidine => CMP. ATP + Cytidine <=> ADP + CMP (R00513, EC 2.7.1.48). Catalysed by uridine kinase: URK1.
- CMP => Cytidine. CMP + H2O <=> Cytidine + Orthophosphate (R00511, EC 3.1.3.5). Catalysed by 5'-nucleotidase: MVES1_003744.
- Cytidine => CMP. UTP + Cytidine <=> UDP + CMP (R00516). Catalysed by uridine kinase: URK1.
- CMP <=> CDP. ATP + CMP <=> ADP + CDP (R00512, EC 2.7.4.14). Catalysed by UMP-CMP kinase: URA6.
- dCMP => Deoxycytidine. dCMP + H2O <=> Deoxycytidine + Orthophosphate (R01664, EC 3.1.3.5). Catalysed by 5'-nucleotidase: MVES1_003744.
- dCMP <=> dCDP. ATP + dCMP <=> ADP + dCDP (R01665, EC 2.7.4.14). Catalysed by UMP-CMP kinase: URA6.
- 2'-Deoxy-5-hydroxymethylcytidine-5'-diphosphate => 2'-Deoxy-5-hydroxymethylcytidine-5'-triphosphate. 2'-Deoxy-5-hydroxymethylcytidine-5'-diphosphate + ATP <=> 2'-Deoxy-5-hydroxymethylcytidine-5'-triphosphate + ADP (R00139, EC 2.7.4.6). Catalysed by nucleoside-diphosphate kinase: MVES1_001046, ndk1.
- Cytidine => CMP. GTP + Cytidine <=> GDP + CMP (R00517, EC 2.7.1.48). Catalysed by uridine kinase: URK1.
- Cytidine => CMP. dATP + Cytidine <=> dADP + CMP (R01548). Catalysed by uridine kinase: URK1.
- Cytidine => CMP. dGTP + Cytidine <=> dGDP + CMP (R02091). Catalysed by uridine kinase: URK1.
- Cytidine => CMP. dCTP + Cytidine <=> dCDP + CMP (R02371). Catalysed by uridine kinase: URK1.
- Cytidine => CMP. dUTP + Cytidine <=> dUDP + CMP (R02372). Catalysed by uridine kinase: URK1.

Name of this pathway: Pyrimidine metabolism - Malassezia vespertilionis
KEGG pathway mves00240
Class: Metabolism > Nucleotide metabolism

[Modules complete in this genome]
- Pyrimidine ribonucleotide biosynthesis, UMP => UDP/UTP,CDP/CTP (M00052)
- Deoxyribonucleotide biosynthesis, ADP/GDP/CDP/UDP => dATP/dGTP/dCTP/dUTP (M00053)
